Organism: Populus trichocarpa
Source: PlantGSEA

Genes (1):
- Potri.006G248700

Gene list: KEGG_V-TYPE_H+-TRANSPORTING_ATPASE_21KDA_PROTEOLIPID_SUBUNIT
V-type H+-transporting ATPase 21kDa proteolipid subunit
